D-alanine biosynthesis in Actinoplanes regularis

Class: Amino-acid biosynthesis. Proteins placed by automatic annotation (unreviewed entries).

Sub-pathway: D-alanine from L-alanine
Step 1 of 1: alanine racemase (EC 5.1.1.1). Genes: SAMN06264365_103285 (A0A238XCS3)
  L-alanine = D-alanine [RHEA:20249]
